Organism: Acidilobus saccharovorans 345-15. Proteins placed by automatic annotation (unreviewed entries).

Sub-pathway: isopentenyl diphosphate from (R)-mevalonate
Step 1 of 3: mevalonate kinase (EC 2.7.1.36). Genes: mvk (ASAC_1438, D9PZ56)
  (R)-mevalonate + ATP = (R)-5-phosphomevalonate + ADP + H(+) [RHEA:17065]

Pathway: isopentenyl diphosphate biosynthesis via mevalonate pathway (isoprenoid biosynthesis) in Acidilobus saccharovorans 345-15.
